octaprenyl diphosphate biosynthesis

Organism: Citrus sinensis
Source: SweetorangeCyc enzyme list, placed on PMN pathways by enzyme name (computationally predicted pathway/genome database)

Reaction steps:
1. (2E,6E)-farnesyl diphosphate + 5 3-methylbut-3-en-1-yl diphosphate => all-trans-octaprenyl diphosphate + 5 diphosphate (EC 2.5.1.90; RXN-8992)
   enzyme: all-trans-octaprenyl-diphosphate synthase, encoded by ORANGE1.1G014627M.G

Genes (1): ORANGE1.1G014627M.G

Identifier: PWY-5783
Pathway class: All-trans Polyprenyl Diphosphate Biosynthesis
Linked pathways: all-trans-octaprenyl diphosphate -> demethylmenaquinol-8 biosynthesis I; (2E,6E)-farnesyl diphosphate -> trans, trans-farnesyl diphosphate biosynthesis; all-trans-octaprenyl diphosphate -> demethylmenaquinol-8 biosynthesis I -> ubiquinol-8 biosynthesis (early decarboxylation)
Evidence in the reference record: experimental

Summary (from the reference record of this pathway):
In this pathway multiple units of isopentenyl diphosphate (IPP) undergo a series of polymerizations to form a polyisoprenoid chain.

The sequential addition of isoprenyl units to (2E,6E)-farnesyl diphosphate is performed by polyprenyl diphosphate synthase enzymes such as the Escherichia coli enzyme octaprenyl diphosphate synthase.

Additional isoprenoid units are added to a maximal length that is determined by the specific enzyme. Most organisms generate polyprenyl chains of predominantly one length. Once completed, the polyprenyl chain is incorporated into other molecules, such as quinones. The enzyme that attaches the polyprenyl chain to the quinone precursor molecule does not have a preference towards a particular length. Thus, the length of the polyprenyl chain in the mature quinone molecule is determined by the predominant polyprenyl diphosphate synthase enzyme of the organism.

In most organisms there is one type of a predominant quinone, with a specific polyprenyl chain length. However, most organisms also have minor amounts of quinones with a different polyprenyl chain length. Quinones containing chains of 8 prenyl units are found in all kingdoms of life. They are particularly common among the Archaea (in the form of menaquinone-8) and the Enterobacteriaceae. For a review detailing the distribution of polyprenyl chain length in different bacteria, see [PMID 7022156].

In Escherichia coli K-12 the initial addition of two isoprenyl units to form (2E,6E)-farnesyl diphosphate is catalyzed by geranyl diphosphate synthase / farnesyl diphosphate synthase, encoded by ispA. Additional isoprenoid units are added sequentially to a maximal length of 8 units by octaprenyl diphosphate synthase, encoded by ispB.
